# Spliceosome - Lottia gigantea (owl limpet)
KEGG pathway lgi03040
Organism: Lottia gigantea (owl limpet) (Eukaryotes > Animals > other Protostomes > Mollusks)
Genes are placed on KEGG's reference pathway by orthology. The organism may not use every step.
Class: Genetic Information Processing > Transcription

[Genes]
LOTGIDRAFT_211871: hypothetical protein [K13095]
LOTGIDRAFT_125122: hypothetical protein [K12836]
LOTGIDRAFT_190527: hypothetical protein [K12837]
LOTGIDRAFT_130484: hypothetical protein [K12811; EC 5.6.2.7]
LOTGIDRAFT_225638: hypothetical protein [K12812; EC 5.6.2.7]
LOTGIDRAFT_200289: hypothetical protein [K12852]
LOTGIDRAFT_197014: hypothetical protein [K12813; EC 5.6.2.6]
LOTGIDRAFT_118225: hypothetical protein [K13101]
LOTGIDRAFT_65091: hypothetical protein [K28527]
LOTGIDRAFT_155839: hypothetical protein [K12815; EC 5.6.2.6]
LOTGIDRAFT_205766: hypothetical protein [K12816]
LOTGIDRAFT_132351: hypothetical protein [K12817]
LOTGIDRAFT_124539: hypothetical protein [K12819]
LOTGIDRAFT_153084: hypothetical protein [K12818; EC 5.6.2.6]
LOTGIDRAFT_166714: hypothetical protein [K12818; EC 5.6.2.6]
LOTGIDRAFT_170557: hypothetical protein [K12818; EC 5.6.2.6]
LOTGIDRAFT_170560: hypothetical protein [K12818; EC 5.6.2.6]
LOTGIDRAFT_231563: hypothetical protein [K12818; EC 5.6.2.6]
LOTGIDRAFT_206726: hypothetical protein [K12820; EC 5.6.2.6]
LOTGIDRAFT_227005: hypothetical protein [K11086]
LOTGIDRAFT_187321: hypothetical protein [K11087]
LOTGIDRAFT_218178: hypothetical protein [K11096]
LOTGIDRAFT_228426: hypothetical protein [K11088]
LOTGIDRAFT_207212: hypothetical protein [K11097]
LOTGIDRAFT_182555: hypothetical protein [K11098]
LOTGIDRAFT_187880: hypothetical protein [K11099]
LOTGIDRAFT_236711: hypothetical protein [K11093]
LOTGIDRAFT_121828: hypothetical protein [K11091]
LOTGIDRAFT_104026: hypothetical protein [K11095]
LOTGIDRAFT_174239: hypothetical protein [K12821]
LOTGIDRAFT_217154: hypothetical protein [K12822]
LOTGIDRAFT_200762: hypothetical protein [K12824]
LOTGIDRAFT_120927: hypothetical protein [K11092]
LOTGIDRAFT_190371: hypothetical protein [K12825]
LOTGIDRAFT_131897: hypothetical protein [K12826]
LOTGIDRAFT_195680: hypothetical protein [K12827]
LOTGIDRAFT_199416: hypothetical protein [K12828]
LOTGIDRAFT_178463: hypothetical protein [K12829]
LOTGIDRAFT_188836: hypothetical protein [K12830]
LOTGIDRAFT_201929: hypothetical protein [K12831]
LOTGIDRAFT_212453: hypothetical protein [K12832]
LOTGIDRAFT_204570: hypothetical protein [K12833]
LOTGIDRAFT_210048: hypothetical protein [K12834]
LOTGIDRAFT_141957: hypothetical protein [K12835; EC 5.6.2.7]
LOTGIDRAFT_108708: hypothetical protein [K12838]
LOTGIDRAFT_235650: hypothetical protein [K12839]
LOTGIDRAFT_113486: hypothetical protein [K12840]
LOTGIDRAFT_139163: hypothetical protein [K12842]
LOTGIDRAFT_222366: hypothetical protein [K12621]
LOTGIDRAFT_207726: hypothetical protein [K12622]
LOTGIDRAFT_216578: hypothetical protein [K12623]
LOTGIDRAFT_167341: hypothetical protein [K12624]
LOTGIDRAFT_164944: hypothetical protein [K12625]
LOTGIDRAFT_122513: hypothetical protein [K12626]
LOTGIDRAFT_186799: hypothetical protein [K12627]
LOTGIDRAFT_186812: hypothetical protein [K12843]
LOTGIDRAFT_216477: hypothetical protein [K12662]
LOTGIDRAFT_150571: hypothetical protein [K09567; EC 5.2.1.8]
LOTGIDRAFT_222708: hypothetical protein [K12844]
LOTGIDRAFT_141173: hypothetical protein [K12855]
LOTGIDRAFT_217351: hypothetical protein [K12856]
LOTGIDRAFT_202318: hypothetical protein [K12857]
LOTGIDRAFT_185700: hypothetical protein [K12859]
LOTGIDRAFT_114487: hypothetical protein [K12846]
LOTGIDRAFT_141851: hypothetical protein [K12847]
LOTGIDRAFT_156816: hypothetical protein [K11984]
LOTGIDRAFT_228476: hypothetical protein [K12848]
LOTGIDRAFT_66003: hypothetical protein [K12849]
LOTGIDRAFT_95079: hypothetical protein [K12850]
LOTGIDRAFT_103711: hypothetical protein [K10599; EC 2.3.2.27]
LOTGIDRAFT_190497: hypothetical protein [K12860]
LOTGIDRAFT_225373: hypothetical protein [K12861]
LOTGIDRAFT_234495: hypothetical protein [K12862]
LOTGIDRAFT_114228: hypothetical protein [K12863]
LOTGIDRAFT_108932: hypothetical protein [K12864]
LOTGIDRAFT_177837: hypothetical protein [K03283]
LOTGIDRAFT_181897: hypothetical protein [K03283]
LOTGIDRAFT_190284: hypothetical protein [K03283]
LOTGIDRAFT_198956: hypothetical protein [K03283]
LOTGIDRAFT_205614: hypothetical protein [K03283]
LOTGIDRAFT_209056: hypothetical protein [K03283]
LOTGIDRAFT_116530: hypothetical protein [K12865]
LOTGIDRAFT_233248: hypothetical protein [K06063]
LOTGIDRAFT_236450: hypothetical protein [K12867]
LOTGIDRAFT_184158: hypothetical protein [K12868]
LOTGIDRAFT_210722: hypothetical protein [K12869]
LOTGIDRAFT_206945: hypothetical protein [K12870]
LOTGIDRAFT_139948: hypothetical protein [K12733; EC 5.2.1.8]
LOTGIDRAFT_205061: hypothetical protein [K09564; EC 5.2.1.8]
LOTGIDRAFT_233303: hypothetical protein [K12871]
LOTGIDRAFT_110063: hypothetical protein [K12872]
LOTGIDRAFT_204936: hypothetical protein [K12873]
LOTGIDRAFT_227972: hypothetical protein [K12874]
LOTGIDRAFT_156082: hypothetical protein [K13107]
LOTGIDRAFT_117888: hypothetical protein [K13108]
LOTGIDRAFT_225283: hypothetical protein [K13025; EC 5.6.2.7]
LOTGIDRAFT_237809: hypothetical protein [K14323]
LOTGIDRAFT_126420: hypothetical protein [K12876]
LOTGIDRAFT_219308: hypothetical protein [K12877]
LOTGIDRAFT_138363: hypothetical protein [K12878]
LOTGIDRAFT_174338: hypothetical protein [K12879]
LOTGIDRAFT_229722: hypothetical protein [K12880]
LOTGIDRAFT_236170: hypothetical protein [K13174]
LOTGIDRAFT_178363: hypothetical protein [K13175]
LOTGIDRAFT_209758: hypothetical protein [K13176]
LOTGIDRAFT_190753: hypothetical protein [K12882]
LOTGIDRAFT_186993: hypothetical protein [K12883]
LOTGIDRAFT_128317: hypothetical protein [K12741]
LOTGIDRAFT_121010: hypothetical protein [K12886]
LOTGIDRAFT_75951: hypothetical protein [K12890]
LOTGIDRAFT_183135: hypothetical protein [K12891]
LOTGIDRAFT_98364: hypothetical protein [K12891]
LOTGIDRAFT_116827: hypothetical protein [K12892]
LOTGIDRAFT_134230: hypothetical protein [K12893]
LOTGIDRAFT_223166: hypothetical protein [K12893]
LOTGIDRAFT_228226: hypothetical protein [K12896]
LOTGIDRAFT_239292: hypothetical protein [K12896]
LOTGIDRAFT_88358: hypothetical protein [K12896]
LOTGIDRAFT_98720: hypothetical protein [K12896]
LOTGIDRAFT_131943: hypothetical protein [K12897]
LOTGIDRAFT_109032: hypothetical protein [K12900]
